A KEGG organism pathway
Organism: Candidatus Nitronauta litoralis (Prokaryotes > Bacteria > Nitrospinota > Nitronauta)
Genes are placed on KEGG's reference pathway by orthology. The organism may not use every step.
Only part of this genome's gene assignments is listed here.

[Reaction sequence 1]
1. alpha-D-Glucose => alpha-D-Glucose 6-phosphate. ATP + alpha-D-Glucose <=> ADP + alpha-D-Glucose 6-phosphate (R01786, EC 2.7.1.2). Catalysed by glucokinase: glk (G3M70_14985).
2. alpha-D-Glucose 6-phosphate <=> D-Fructose 6-phosphate (R13199, EC 5.3.1.9). Catalysed by glucose-6-phosphate isomerase: G3M70_14975.
3. D-Fructose 6-phosphate => D-Fructose 1,6-bisphosphate. ATP + D-Fructose 6-phosphate <=> ADP + D-Fructose 1,6-bisphosphate (R00756, EC 2.7.1.11). Catalysed by ATP-dependent phosphofructokinase / diphosphate-dependent phosphofructokinase: G3M70_02905.
4. D-Fructose 1,6-bisphosphate <=> Glycerone phosphate + D-Glyceraldehyde 3-phosphate (R01068, EC 4.1.2.13). Catalysed by fructose-bisphosphate aldolase, class II: G3M70_17280.
5. Glycerone phosphate <=> D-Glyceraldehyde 3-phosphate. D-Glyceraldehyde 3-phosphate <=> Glycerone phosphate (R01015, EC 5.3.1.1). Catalysed by triosephosphate isomerase (TIM): G3M70_16815.
6. D-Glyceraldehyde 3-phosphate <=> 3-Phospho-D-glyceroyl phosphate. D-Glyceraldehyde 3-phosphate + Orthophosphate + NAD+ <=> 3-Phospho-D-glyceroyl phosphate + NADH + H+ (R01061, EC 1.2.1.12). Catalysed by glyceraldehyde 3-phosphate dehydrogenase (phosphorylating): gap (G3M70_16820).
7. 3-Phospho-D-glyceroyl phosphate <=> 3-Phospho-D-glycerate. ATP + 3-Phospho-D-glycerate <=> ADP + 3-Phospho-D-glyceroyl phosphate (R01512, EC 2.7.2.3). Catalysed by phosphoglycerate kinase: G3M70_16720.
8. 3-Phospho-D-glycerate <=> 2-Phospho-D-glycerate. 2-Phospho-D-glycerate <=> 3-Phospho-D-glycerate (R01518, EC 5.4.2.11, 5.4.2.12). Catalysed by 2,3-bisphosphoglycerate-dependent phosphoglycerate mutase: gpmA (G3M70_02980); 2,3-bisphosphoglycerate-independent phosphoglycerate mutase: G3M70_03905.
9. 2-Phospho-D-glycerate <=> Phosphoenolpyruvate. 2-Phospho-D-glycerate <=> Phosphoenolpyruvate + H2O (R00658, EC 4.2.1.11). Catalysed by enolase 1/2/3: eno (G3M70_15680).
10. Phosphoenolpyruvate => Pyruvate. ATP + Pyruvate <=> ADP + Phosphoenolpyruvate (R00200, EC 2.7.1.40). Catalysed by pyruvate kinase: pyk (G3M70_04460).

[Reaction sequence 2]
1. Oxaloacetate => Phosphoenolpyruvate. ATP + Oxaloacetate <=> ADP + Phosphoenolpyruvate + CO2 (R00341, EC 4.1.1.49). Catalysed by phosphoenolpyruvate carboxykinase (ATP): pckA (G3M70_08860).
2. Phosphoenolpyruvate <=> 2-Phospho-D-glycerate. Reaction R00658 (eno), as in step 9 of reaction sequence 1.
3. 2-Phospho-D-glycerate <=> 3-Phospho-D-glycerate. Reaction R01518 (gpmA, G3M70_03905), as in step 8 of reaction sequence 1.
4. 3-Phospho-D-glycerate <=> 3-Phospho-D-glyceroyl phosphate. Reaction R01512 (G3M70_16720), as in step 7 of reaction sequence 1.
5. 3-Phospho-D-glyceroyl phosphate <=> D-Glyceraldehyde 3-phosphate. Reaction R01061 (gap), as in step 6 of reaction sequence 1.
6. D-Glyceraldehyde 3-phosphate <=> Glycerone phosphate. Reaction R01015 (G3M70_16815), as in step 5 of reaction sequence 1.
7. Glycerone phosphate + D-Glyceraldehyde 3-phosphate <=> D-Fructose 1,6-bisphosphate. Reaction R01068 (G3M70_17280), as in step 4 of reaction sequence 1.
8. D-Fructose 1,6-bisphosphate => D-Fructose 6-phosphate. D-Fructose 1,6-bisphosphate + H2O <=> D-Fructose 6-phosphate + Orthophosphate (R00762, EC 3.1.3.11). Catalysed by fructose-1,6-bisphosphatase I: fbp (G3M70_15895).

[Further reactions]
- Pyruvate <=> Acetyl-CoA. 2 Reduced ferredoxin + Acetyl-CoA + CO2 + 2 H+ <=> 2 Oxidized ferredoxin + Pyruvate + CoA (R01196, EC 1.2.7.1). Catalysed by pyruvate ferredoxin oxidoreductase alpha subunit: G3M70_06755, G3M70_07775, G3M70_13170; pyruvate ferredoxin oxidoreductase beta subunit: G3M70_06750, G3M70_07780, G3M70_13165; pyruvate ferredoxin oxidoreductase delta subunit: G3M70_07790; pyruvate ferredoxin oxidoreductase gamma subunit: G3M70_06760, G3M70_07785, G3M70_13160.
- Enzyme N6-(dihydrolipoyl)lysine <=> Enzyme N6-(lipoyl)lysine. Enzyme N6-(dihydrolipoyl)lysine + NAD+ <=> Enzyme N6-(lipoyl)lysine + NADH + H+ (R07618, EC 1.8.1.4). Catalysed by dihydrolipoyl dehydrogenase: lpdA (G3M70_15785), G3M70_16790.
- beta-D-Glucose => beta-D-Glucose 6-phosphate. ATP + beta-D-Glucose <=> ADP + beta-D-Glucose 6-phosphate (R01600, EC 2.7.1.2). Catalysed by glucokinase: glk.
- alpha-D-Glucose 6-phosphate <=> beta-D-Glucose 6-phosphate (R02739, EC 5.3.1.9). Catalysed by glucose-6-phosphate isomerase: G3M70_14975.
- alpha-D-Glucose 6-phosphate <=> beta-D-Fructose 6-phosphate (R02740, EC 5.3.1.9). Catalysed by glucose-6-phosphate isomerase: G3M70_14975.
- D-Fructose 6-phosphate <=> D-Fructose 1,6-bisphosphate. Diphosphate + D-Fructose 6-phosphate <=> Orthophosphate + D-Fructose 1,6-bisphosphate (R00764, EC 2.7.1.90). Catalysed by ATP-dependent phosphofructokinase / diphosphate-dependent phosphofructokinase: G3M70_02905.
- Pyruvate <=> Phosphoenolpyruvate. ATP + Pyruvate + Orthophosphate <=> AMP + Phosphoenolpyruvate + Diphosphate (R00206, EC 2.7.9.1). Catalysed by pyruvate, orthophosphate dikinase: G3M70_05365.
- Acetyl-CoA => Acetate. ATP + Acetate + CoA <=> ADP + Acetyl-CoA + Orthophosphate (R00229, EC 6.2.1.13). Catalysed by acetate---CoA ligase (ADP-forming): G3M70_06745.
- Acetate => Acetyl-CoA. ATP + Acetate + CoA <=> AMP + Diphosphate + Acetyl-CoA (R00235, EC 6.2.1.1). Catalysed by acetyl-CoA synthetase: acs (G3M70_15850).
- Ethanol <=> Acetaldehyde. Ethanol + NADP+ <=> Acetaldehyde + NADPH + H+ (R00746, EC 1.1.1.2). Catalysed by alcohol dehydrogenase (NADP+): G3M70_04610.
- D-Glucose 1-phosphate <=> alpha-D-Glucose 6-phosphate (R00959, EC 5.4.2.2). Catalysed by phosphomannomutase / phosphoglucomutase: G3M70_08720, G3M70_11565.

Name of this pathway: Glycolysis / Gluconeogenesis - Candidatus Nitronauta litoralis
KEGG pathway nli00010
Class: Metabolism > Carbohydrate metabolism

[Modules complete in this genome]
- Glycolysis, core module involving three-carbon compounds (M00002)
- Gluconeogenesis, oxaloacetate => fructose-6P (M00003)
- Glycolysis (Embden-Meyerhof pathway), glucose => pyruvate (M00001)
- Pyruvate oxidation, pyruvate => acetyl-CoA (M00307)
